Organism: Candidatus Pantoea floridensis. Proteins placed by automatic annotation (unreviewed entries).

Member: glucose-1-phosphate adenylyltransferase (EC 2.7.7.27). Genes: glgC (SAMN06273570_1508, A0A286BSN0)
  alpha-D-glucose 1-phosphate + ATP + H(+) = ADP-alpha-D-glucose + diphosphate [RHEA:12120]
Member: starch synthase (EC 2.4.1.21). Genes: glgA (SAMN06273570_1507, A0A286BSS8)
  [(1->4)-alpha-D-glucosyl](n) + ADP-alpha-D-glucose = [(1->4)-alpha-D-glucosyl](n+1) + ADP + H(+) [RHEA:18189]
Other members. Genes: glgB (SAMN06273570_1510, A0A286BSP3)

Pathway: glycogen biosynthesis (glycan biosynthesis) in Candidatus Pantoea floridensis.
